Pathway: Oxidative phosphorylation - Galbibacter sp. BG1
KEGG pathway gaa00190
Organism: Galbibacter sp. BG1 (Prokaryotes > Bacteria > Bacteroidota > Galbibacter)
Projected from a reference pathway through KEGG orthologs, so not all of it need apply to this organism.
Only part of this genome's gene assignments is listed here.
Class: Metabolism > Energy metabolism

## Reactions
Succinate + Quinone => Fumarate + Hydroquinone. Quinone + Succinate <=> Hydroquinone + Fumarate (R02164, EC 1.3.5.1). Catalysed by succinate dehydrogenase flavoprotein subunit: HX109_06425; succinate dehydrogenase iron-sulfur subunit: HX109_06420.

## Other genes on the map
HX109_03160: c-type cytochrome [K00406]
ppk1 (HX109_11975): polyphosphate kinase 1 [K00937; EC 2.7.4.1]
HX109_09360: inorganic diphosphatase [K01507; EC 3.6.1.1]
atpB (HX109_05260): F-type H+-transporting ATPase subunit a [K02108]
HX109_05250: F0F1 ATP synthase subunit B [K02109]
atpE (HX109_05255): F-type H+-transporting ATPase subunit c [K02110]
HX109_05240: F0F1 ATP synthase subunit alpha [K02111; EC 7.1.2.2, 7.2.2.1]
HX109_08245: F0F1 ATP synthase subunit beta [K02112; EC 7.1.2.2, 7.2.2.1]
atpH (HX109_05245): F-type H+-transporting ATPase subunit delta [K02113]
atpG (HX109_05235): F-type H+-transporting ATPase subunit gamma [K02115]
cyoE (HX109_07740): protoheme IX farnesyltransferase [K02257; EC 2.5.1.141]
HX109_00410: COX15/CtaA family protein [K02259; EC 1.17.99.9]
HX109_07430: cbb3-type cytochrome c oxidase subunit I [K02274; EC 7.1.1.9]
HX109_07425: cytochrome c oxidase subunit II [K02275; EC 7.1.1.9]
HX109_07745: heme-copper oxidase subunit III [K02276; EC 7.1.1.9]
HX109_07750: cytochrome c oxidase subunit 3 [K02276; EC 7.1.1.9]
HX109_07755: cytochrome C oxidase subunit IV family protein [K02277; EC 7.1.1.9]
HX109_08485: NAD(P)/FAD-dependent oxidoreductase [K03885; EC 1.6.5.9]
HX109_09460: NAD(P)/FAD-dependent oxidoreductase [K03885; EC 1.6.5.9]
ccoN (HX109_03150): cytochrome-c oxidase, cbb3-type subunit I [K15862; EC 7.1.1.9]

## Modules complete in this genome
Cytochrome c oxidase, cbb3-type (M00156)
Cytochrome c oxidase, prokaryotes (M00155)
F-type ATPase, prokaryotes and chloroplasts (M00157)
